UMP biosynthesis via salvage pathway in Blyttiomyces helicus

Class: Pyrimidine metabolism. Proteins placed by automatic annotation (unreviewed entries).

Other members. Genes: BDK51DRAFT_12823 (A0A4P9W0Q7), BDK51DRAFT_36177 (A0A4P9WA48)
